Pathway: Autophagy - other - Odocoileus virginianus (white-tailed deer)
KEGG pathway ovr04136
Organism: Odocoileus virginianus (white-tailed deer) (Eukaryotes > Animals > Mammals > Artiodactyla)
Projected from a reference pathway through KEGG orthologs, so not all of it need apply to this organism.
Class: Cellular Processes > Transport and catabolism

Autophagy is a degradative pathway for the removal of cytoplasmic materials in eukaryotic cells, and is characterized by the formation of a double-membrane structure called the autophagosome, either in a housekeeping capacity or during stress and senescence. The process of autophagy could be divided into several stages: induction, vesicle nucleation, elongation and closure, and fusion and digestion. Most essential autophagic machineries are conserved throughout eukaryotes (see map04140 for animals and map04138 for fungi). This map is for other eukaryotes including plants and protists, where autophagy related genes (ATGs) play similar roles in the life cycle. However, autophagy has been relatively less studied in lower eukaryotes.

## Interactions and regulation (reference wiring, genes placed by orthology)
- RPTOR binds MTOR.
- MTOR binds MLST8.
- The complex of RPTOR + MTOR + MLST8 inhibits the complex of ULK2 + ATG13 + ATG101 by phosphorylation.
- The complex of RPTOR + MTOR + MLST8 activates IGBP1/139029579 [IGBP1].
- IGBP1/139029579 [IGBP1] activates PPP2CB/PPP2CA.
- PPP2CB/PPP2CA inhibits the complex of ULK2 + ATG13 + ATG101 by dephosphorylation.
- ULK2 activates ATG13.
- ATG13 binds ATG101.
- PIK3C3 activates 1-Phosphatidyl-D-myo-inositol by phosphorylation.
- ATG10 activates ATG12.
- ATG5 binds ATG12.
- ATG16L1 binds the complex of ATG12 + ATG5.
- The complex of ATG16L1 + ATG12 + ATG5 indirectly activates GABARAPL2 group (GABARAPL2, GABARAPL1, GABARAP, 139039098 [GABARAP]).
- The complex of ATG16L1 + ATG12 + ATG5 activates ATG3.
- ATG3 activates GABARAPL2 group.
- ATG4C group (ATG4C, ATG4A, ATG4D, ATG4B) activates GABARAPL2 group.
- ATG4C group inhibits the complex of GABARAPL2 group + Phosphatidylethanolamine.
- ATG7 activates ATG12 and GABARAPL2 group.

## Genes
- PIK3C3 (110128186): phosphatidylinositol 3-kinase [K00914; EC 2.7.1.137]
- PPP2CB (110128335): serine/threonine-protein phosphatase 2A catalytic subunit [K04382; EC 3.1.3.16]
- PPP2CA (110146930): serine/threonine-protein phosphatase 2A catalytic subunit [K04382; EC 3.1.3.16]
- MTOR (110136357): serine/threonine-protein kinase mTOR [K07203; EC 2.7.11.1]
- RPTOR (110126205): regulatory associated protein of mTOR [K07204]
- MLST8 (110147227): target of rapamycin complex subunit LST8 [K08266]
- ULK2 (110138529): serine/threonine-protein kinase ULK2 [K08269; EC 2.7.11.1]
- ATG13 (110130065): autophagy-related protein 13 [K08331]
- PIK3R4 (110138013): phosphoinositide-3-kinase, regulatory subunit 4 [K08333; EC 2.7.11.1]
- BECN2 (110122482): beclin [K08334]
- BECN1 (110133830): beclin [K08334]
- ATG12 (110136709): ubiquitin-like protein ATG12 [K08336]
- ATG7 (110124112): ubiquitin-like modifier-activating enzyme ATG7 [K08337]
- ATG5 (110140508): autophagy-related protein 5 [K08339]
- GABARAPL2 (110131395): GABA(A) receptor-associated protein [K08341]
- GABARAPL1 (110134640): GABA(A) receptor-associated protein [K08341]
- GABARAP (110150178): GABA(A) receptor-associated protein [K08341]
- 139039098: GABA(A) receptor-associated protein [K08341]
- ATG4C (110132280): cysteine protease ATG4 [K08342; EC 3.4.22.-]
- ATG4A (110140111): cysteine protease ATG4 [K08342; EC 3.4.22.-]
- ATG4D (110142932): cysteine protease ATG4 [K08342; EC 3.4.22.-]
- ATG4B (110150278): cysteine protease ATG4 [K08342; EC 3.4.22.-]
- ATG3 (110135712): ubiquitin-like-conjugating enzyme ATG3 [K08343]
- IGBP1 (110130755): immunoglobulin-binding protein 1 [K17606]
- 139029579: immunoglobulin-binding protein 1 [K17606]
- ATG10 (110143469): ubiquitin-like-conjugating enzyme ATG10 [K17888]
- ATG16L1 (110137503): autophagy-related protein 16-1 [K17890]
- ATG2A (110136232): autophagy-related protein 2 [K17906]
- ATG2B (110140607): autophagy-related protein 2 [K17906]
- ATG9B (110124587): autophagy-related protein 9 [K17907]
- ATG9A (110144757): autophagy-related protein 9 [K17907]
- WIPI2 (110125607): autophagy-related protein 18 [K17908]
- WIPI1 (110126183): autophagy-related protein 18 [K17908]
- ATG101 (110131797): autophagy-related protein 101 [K19730]
